Solute transport > carrier-mediated transport > APC superfamily > potassium cation transporter (HAK/KUP/KT)
Medicago truncatula, MapMan bin assignment (PLAZA 5.0)

Identifier: 24.2.3.11
Parent bin: Solute transport > carrier-mediated transport > APC superfamily

Genes assigned to this bin (20):
Medtr2g008820, Medtr2g438150, Medtr2g438160, Medtr3g094090, Medtr4g094660, Medtr4g099260, Medtr5g034500, Medtr5g070670, Medtr5g071630, Medtr5g071827, Medtr5g071860, Medtr6g007697, Medtr6g033165, Medtr7g108480, Medtr8g022130, Medtr8g063840, Medtr8g063900, Medtr8g088200, Medtr8g099090, Medtr8g107510
